Organism: Thalassotalea euphylliae. Proteins placed by automatic annotation (unreviewed entries).

Member: phosphogluconate dehydratase (EC 4.2.1.12). Genes: edd (DXX94_02070, A0A3E0U0J2)
  6-phospho-D-gluconate = 2-dehydro-3-deoxy-6-phospho-D-gluconate + H2O [RHEA:17277]

Pathway: Entner-Doudoroff pathway (carbohydrate metabolism) in Thalassotalea euphylliae.
